CTP biosynthesis via salvage pathway in Salmonella enterica subsp. enterica serovar Poona

Class: Pyrimidine metabolism. Proteins placed by automatic annotation (unreviewed entries).

Sub-pathway: CTP from cytidine
Step 1 of 3: uridine/cytidine kinase (EC 2.7.1.48). Genes: udk (C9F07_13685, A0A4Z0MW58)
  cytidine + ATP = CMP + ADP + H(+) [RHEA:24674]
  uridine + ATP = UMP + ADP + H(+) [RHEA:16825]
